Pathway: cGMP-PKG signaling pathway - Eumetopias jubatus (Steller sea lion)
KEGG pathway eju04022
Organism: Eumetopias jubatus (Steller sea lion) (Eukaryotes > Animals > Mammals > Carnivora)
Genes are placed on KEGG's reference pathway by orthology. The organism may not use every step.
Class: Environmental Information Processing > Signal transduction

Interactions and regulation (reference wiring, genes placed by orthology)
  AGTR1 group (AGTR1, EDNRA, EDNRB, ADRA1A, ADRA1B, ADRA1D, ADRA2A, ADRA2B, ADRA2C) activates GNAQ/GNA11 and GNA12/GNA13.
  AGTR1 group indirectly activates TRPC6.
  GNAQ/GNA11 activates PLCB1 group (PLCB1, PLCB4, PLCB3, PLCB2).
  PLCB1 group activates D-myo-Inositol 1,4,5-trisphosphate.
  D-myo-Inositol 1,4,5-trisphosphate activates ITPR1/ITPR2/ITPR3.
  GNA12/GNA13 indirectly activates RHOA.
  RHOA activates ROCK1/ROCK2.
  ROCK1/ROCK2 inhibits PPP1CB group (PPP1CB, PPP1CC, PPP1CA, PPP1R12A) by phosphorylation.
  PPP1CB group inhibits MYL9 by phosphorylation.
  PPP3CA group (PPP3CA, PPP3CB, PPP3CC, PPP3R2, PPP3R1) activates NFATC1 group (NFATC1, NFATC2, NFATC3, NFATC4) by dephosphorylation.
  NFATC1 group binds MEF2A group (MEF2A, MEF2B, MEF2C, MEF2D) and the complex of GATA4 + SRF.
  NFATC1 group induces expression of MYH7/114217834 [MYH6_7], NPPB and TRPC6.
  Calcium cation activates CALM3 group (CALM3, CALM1, CALML4, CALM2, CALML6, 114197118 [CALM], 114209406 [CALM], 114217752 [CALM], 114217770 [CALM], 114218775 [CALM]).
  CALM3 group activates MYLK3 group (MYLK3, MYLK, MYLK2, MYLK4).
  MYLK3 group activates MYL9 by phosphorylation.
  NPPA activates NPR1.
  NPR1 activates 3',5'-Cyclic GMP.
  3',5'-Cyclic GMP activates PRKG1/PRKG2, CNGA1/CNGB1 and PDE2A.
  3',5'-Cyclic GMP inhibits PDE3A/PDE3B.
  PRKG1/PRKG2 activates SLC8A2/SLC8A3/SLC8A1, ATP1A3 group (ATP1A3, ATP1A2, ATP1A1, ATP1B4, ATP1B3, ATP1B1, ATP1B2, FXYD2, 114199201 [ATP1A]) and ATP2B3 group (ATP2B3, ATP2B2, ATP2B1, ATP2B4).
  PRKG1/PRKG2 indirectly activates PRKCE.
  PRKG1/PRKG2 activates KCNMA1 group (KCNMA1, KCNMB1, KCNMB2, KCNMB3, KCNMB4), RGS2, GTF2I, IRAG1, PLN, CREB1 group (CREB1, ATF2, ATF4, CREB3L4, CREB3L2, CREB3L1, CREB3, CREB3L3, CREB5, ATF6B, 114203954 [ATF6B]), BAD, VASP, RAF1 and PPP1CB group by phosphorylation.
  PRKG1/PRKG2 inhibits TRPC6, CACNA1C group (CACNA1C, CACNA1D, CACNA1F, CACNA1S) and PLCB1 group by phosphorylation.
  RGS2 indirectly inhibits GNAQ/GNA11.
  KCNMA1 group inhibits CACNA1C group.
  IRAG1 inhibits ITPR1/ITPR2/ITPR3.
  PLN binds ATP2A3 group (ATP2A3, ATP2A1, ATP2A2, 114203441 [ATP2A]).
  PRKCE activates KCNJ8.
  RAF1 activates MAP2K1/MAP2K2 by phosphorylation.
  MAP2K1/MAP2K2 activates MAPK1/MAPK3 by phosphorylation.
  NPPB activates NPR1.
  NPPC activates NPR2/114202844 [NPR2].
  NPR2/114202844 [NPR2] activates 3',5'-Cyclic GMP.
  ADCY1 group (ADCY1, ADCY2, ADCY3, ADCY4, ADCY5, ADCY6, ADCY7, ADCY8, ADCY9, 114202960 [ADCY7]) activates 3',5'-Cyclic AMP.
  Hydrogen peroxide indirectly activates PRKCE.
  PRKCE inhibits VDAC1 group (VDAC1, VDAC2, VDAC3, SLC25A5, SLC25A4, SLC25A31, SLC25A6, PPIF).
  INS activates INSR.
  INSR activates IRS1 group (IRS1, IRS2, IRS4, 114214389 [IRS3]).
  IRS1 group activates PIK3CG/PIK3R5/PIK3R6.
  PIK3CG/PIK3R5/PIK3R6 activates AKT2 group (AKT2, AKT1, AKT3, 114203265 [AKT]).
  AKT2 group activates NOS3 by phosphorylation.
  NOS3 activates Nitric oxide.
  Nitric oxide activates GUCY1A1 group (GUCY1A1, GUCY1A2, GUCY1B1, 114210498 [GUCY1B]).
  GUCY1A1 group activates 3',5'-Cyclic GMP.
  KNG1 activates BDKRB2.
  BDKRB2 activates GNAI3/GNAI1/GNAI2.
  GNAI3/GNAI1/GNAI2 activates PIK3CG/PIK3R5/PIK3R6.
  Adenosine activates ADORA1/ADORA3.
  ADORA1/ADORA3 activates GNAI3/GNAI1/GNAI2.
  OPRD1 activates GNAI3/GNAI1/GNAI2.
  ADRB1/ADRB2/ADRB3 activates GNAI3/GNAI1/GNAI2.
  GNAI3/GNAI1/GNAI2 activates NOS3.

Genes
  MYLK3 (114199360): myosin light chain kinase 3 [K00907; EC 2.7.11.18]
  MYLK (114199417): myosin light chain kinase, smooth muscle isoform X1 [K00907; EC 2.7.11.18]
  MYLK2 (114220792): myosin light chain kinase 2, skeletal/cardiac muscle [K00907; EC 2.7.11.18]
  MYLK4 (114223891): myosin light chain kinase family member 4 [K00907; EC 2.7.11.18]
  FXYD2 (114211314): sodium/potassium-transporting ATPase subunit gamma-like [K01538]
  ATP1A3 (114197049): sodium/potassium-transporting ATPase subunit alpha-3 [K01539; EC 7.2.2.13]
  ATP1A2 (114199132): sodium/potassium-transporting ATPase subunit alpha-2 isoform X1 [K01539; EC 7.2.2.13]
  114199201: sodium/potassium-transporting ATPase subunit alpha-4 [K01539; EC 7.2.2.13]
  ATP1A1 (114208034): sodium/potassium-transporting ATPase subunit alpha-1 isoform X1 [K01539; EC 7.2.2.13]
  ATP1B4 (114197003): protein ATP1B4 isoform X1 [K01540]
  ATP1B3 (114205612): sodium/potassium-transporting ATPase subunit beta-3 [K01540]
  ATP1B1 (114223984): sodium/potassium-transporting ATPase subunit beta-1 [K01540]
  ATP1B2 (114225425): sodium/potassium-transporting ATPase subunit beta-2 [K01540]
  BAD (114220328): bcl2-associated agonist of cell death [K02158]
  CALM3 (114197096): calmodulin-3 [K02183]
  114197118: calmodulin-like [K02183]
  CALM1 (114204978): calmodulin-1 [K02183]
  CALML4 (114206437): calmodulin-like protein 4 isoform X1 [K02183]
  114209406: calmodulin-like [K02183]
  CALM2 (114209774): calmodulin-2 [K02183]
  CALML6 (114213217): calmodulin-like protein 6 [K02183]
  114217752: calmodulin-like [K02183]
  114217770: LOW QUALITY PROTEIN: calmodulin-like protein 3 [K02183]
  114218775: calmodulin-like [K02183]
  GTF2I (114214296): transcription initiation factor TFII-I [K03121]
  KNG1 (114207026): kininogen-1 isoform X1 [K03898]
  BDKRB2 (114210163): B2 bradykinin receptor [K03916]
  ADRA1A (114217513): adrenergic receptor alpha-1A [K04135]
  ADRA1B (114211957): adrenergic receptor alpha-1B [K04136]
  ADRA1D (114220837): adrenergic receptor alpha-1D [K04137]
  ADRA2A (114200028): adrenergic receptor alpha-2A [K04138]
  ADRA2B (114219644): adrenergic receptor alpha-2B [K04139]
  ADRA2C (114198629): adrenergic receptor alpha-2C [K04140]
  ADRB1 (114223091): adrenergic receptor beta-1 [K04141]
  ADRB2 (114211881): adrenergic receptor beta-2 [K04142]
  ADRB3 (114202245): adrenergic receptor beta-3 [K04143]
  AGTR1 (114209124): type-1 angiotensin II receptor [K04166]
  EDNRA (114225554): endothelin receptor type A [K04197]
  EDNRB (114211545): endothelin receptor type B [K04198]
  OPRD1 (114217165): delta-type opioid receptor [K04213]
  ADORA1 (114221998): adenosine receptor A1 [K04265]
  ADORA3 (114207948): adenosine receptor A3 [K04268]
  GNA12 (114199958): guanine nucleotide-binding protein subunit alpha-12 [K04346]
  PPP3CA (114201320): serine/threonine-protein phosphatase 2B catalytic subunit alpha isoform isoform X1 [K04348; EC 3.1.3.16]
  PPP3CB (114214123): serine/threonine-protein phosphatase 2B catalytic subunit beta isoform isoform X1 [K04348; EC 3.1.3.16]
  PPP3CC (114217489): serine/threonine-protein phosphatase 2B catalytic subunit gamma isoform isoform X1 [K04348; EC 3.1.3.16]
  RAF1 (114207692): RAF proto-oncogene serine/threonine-protein kinase isoform X1 [K04366; EC 2.7.11.1]
  MAP2K1 (114206298): dual specificity mitogen-activated protein kinase kinase 1 [K04368; EC 2.7.12.2]
  MAP2K2 (114226331): dual specificity mitogen-activated protein kinase kinase 2 [K04369; EC 2.7.12.2]
  MAPK1 (114202353): mitogen-activated protein kinase 1 [K04371; EC 2.7.11.24]
  MAPK3 (114214409): mitogen-activated protein kinase 3 [K04371; EC 2.7.11.24]
  ATF4 (114218458): cyclic AMP-dependent transcription factor ATF-4 [K04374]
  SRF (114204483): serum response factor [K04378]
  NFATC1 (114202451): nuclear factor of activated T-cells, cytoplasmic 1 isoform X1 [K04446]
  ATF2 (114224124): cyclic AMP-dependent transcription factor ATF-2 isoform X1 [K04450]
  MEF2C (114217598): MADS-box transcription enhancer factor 2C [K04454]
  114203265: RAC-beta serine/threonine-protein kinase [K04456; EC 2.7.11.1]
  AKT2 (114203268): RAC-beta serine/threonine-protein kinase [K04456; EC 2.7.11.1]
  AKT1 (114206518): RAC-alpha serine/threonine-protein kinase isoform X1 [K04456; EC 2.7.11.1]
  AKT3 (114215523): RAC-gamma serine/threonine-protein kinase isoform X1 [K04456; EC 2.7.11.1]
  RHOA (114225106): transforming protein RhoA [K04513]
  ROCK1 (114200401): rho-associated protein kinase 1 isoform X1 [K04514; EC 2.7.11.39]
  INS (114220406): insulin [K04526]
  INSR (114200877): insulin receptor isoform X1 [K04527; EC 2.7.10.1]
  GNAI3 (114207900): guanine nucleotide-binding protein G(k) subunit alpha [K04630]
  GNAI1 (114222284): guanine nucleotide-binding protein G(i) subunit alpha-1 [K04630]
  GNAI2 (114225129): guanine nucleotide-binding protein G(i) subunit alpha-2 [K04630]
  GNAQ (114198742): guanine nucleotide-binding protein G(q) subunit alpha [K04634]
  GNA11 (114226318): guanine nucleotide-binding protein subunit alpha-11 [K04635]
  GNA13 (114216074): guanine nucleotide-binding protein subunit alpha-13 [K04639]
  CACNA1C (114222521): voltage-dependent L-type calcium channel subunit alpha-1C isoform X1 [K04850]
  CACNA1D (114225091): voltage-dependent L-type calcium channel subunit alpha-1D isoform X1 [K04851]
  CACNA1F (114216787): voltage-dependent L-type calcium channel subunit alpha-1F isoform X1 [K04853]
  CACNA1S (114221937): voltage-dependent L-type calcium channel subunit alpha-1S [K04857]
  KCNMA1 (114214133): potassium large conductance calcium-activated channel subfamily M alpha member 1 [K04936]
  KCNMB1 (114208567): potassium large conductance calcium-activated channel subfamily M beta member 1 [K04937]
  KCNMB2 (114207064): potassium large conductance calcium-activated channel subfamily M beta member 2 [K04938]
  KCNMB3 (114206955): potassium large conductance calcium-activated channel subfamily M beta member 3 [K04939]
  KCNMB4 (114215006): potassium large conductance calcium-activated channel subfamily M beta member 4 [K04941]
  CNGA1 (114206829): cyclic nucleotide gated channel alpha 1 [K04948]
  CNGB1 (114203613): cyclic nucleotide gated channel beta 1 [K04952]
  ITPR1 (114207665): inositol 1,4,5-trisphosphate receptor type 1 isoform X1 [K04958]
  ITPR2 (114216613): inositol 1,4,5-trisphosphate receptor type 2 [K04959]
  ITPR3 (114222155): inositol 1,4,5-trisphosphate receptor type 3 isoform X1 [K04960]
  TRPC6 (114211427): transient receptor potential cation channel subfamily C member 6 [K04969]
  KCNJ8 (114216652): potassium inwardly-rectifying channel subfamily J member 8 [K05001]
  SLC8A2 (114197144): solute carrier family 8 (sodium/calcium exchanger) [K05849]
  SLC8A3 (114206836): solute carrier family 8 (sodium/calcium exchanger) [K05849]
  SLC8A1 (114219586): solute carrier family 8 (sodium/calcium exchanger) [K05849]
  ATP2B3 (114201591): plasma membrane calcium-transporting ATPase 3 isoform X1 [K05850; EC 7.2.2.10]
  ATP2B2 (114207817): plasma membrane calcium-transporting ATPase 2 [K05850; EC 7.2.2.10]
  ATP2B1 (114210949): plasma membrane calcium-transporting ATPase 1 isoform X1 [K05850; EC 7.2.2.10]
  ATP2B4 (114222012): plasma membrane calcium-transporting ATPase 4 isoform X1 [K05850; EC 7.2.2.10]
  PLN (114219482): phospholamban [K05852]
  ATP2A3 (114202296): sarcoplasmic/endoplasmic reticulum calcium ATPase 3 isoform X1 [K05853; EC 7.2.2.10]
  ATP2A1 (114203432): sarcoplasmic/endoplasmic reticulum calcium ATPase 1 isoform X1 [K05853; EC 7.2.2.10]
  114203441: sarcoplasmic/endoplasmic reticulum calcium ATPase 1 isoform X1 [K05853; EC 7.2.2.10]
  ATP2A2 (114219069): sarcoplasmic/endoplasmic reticulum calcium ATPase 2 [K05853; EC 7.2.2.10]
  PLCB1 (114216386): 1-phosphatidylinositol 4,5-bisphosphate phosphodiesterase beta-1 [K05858; EC 3.1.4.11]
  PLCB4 (114216392): 1-phosphatidylinositol 4,5-bisphosphate phosphodiesterase beta-4 isoform X1 [K05858; EC 3.1.4.11]
  PLCB3 (114220426): 1-phosphatidylinositol 4,5-bisphosphate phosphodiesterase beta-3 [K05858; EC 3.1.4.11]
  PLCB2 (114221305): 1-phosphatidylinositol 4,5-bisphosphate phosphodiesterase beta-2 [K05858; EC 3.1.4.11]
  VDAC1 (114209486): voltage-dependent anion-selective channel protein 1 isoform X1 [K05862]
  SLC25A5 (114196999): ADP/ATP translocase 2 [K05863]
  SLC25A4 (114206185): ADP/ATP translocase 1 [K05863]
  SLC25A31 (114208278): ADP/ATP translocase 4 [K05863]
  SLC25A6 (114218042): ADP/ATP translocase 3 [K05863]
  CREB1 (114215964): cyclic AMP-responsive element-binding protein 1 isoform X1 [K05870]
  PPP3R2 (114213552): calcineurin subunit B type 2 [K06268]
  PPP3R1 (114218910): calcineurin subunit B type 1 [K06268]
  PPP1CB (114205825): serine/threonine-protein phosphatase PP1-beta catalytic subunit [K06269; EC 3.1.3.16]
  PPP1CC (114219135): serine/threonine-protein phosphatase PP1-gamma catalytic subunit isoform X1 [K06269; EC 3.1.3.16]
  PPP1CA (114220523): serine/threonine-protein phosphatase PP1-alpha catalytic subunit [K06269; EC 3.1.3.16]
  PPP1R12A (114211055): protein phosphatase 1 regulatory subunit 12A isoform X1 [K06270]
  VASP (114197186): vasodilator-stimulated phosphoprotein isoform X1 [K06274]
  IRS2 (114196636): insulin receptor substrate 2 [K07187]
  PRKG1 (114210308): cGMP-dependent protein kinase 1 isoform X1 [K07376; EC 2.7.11.12]
  ADCY1 (114213699): adenylate cyclase type 1 [K08041; EC 4.6.1.1]
  ADCY2 (114223681): adenylate cyclase type 2 [K08042; EC 4.6.1.1]
  ADCY3 (114205853): adenylate cyclase type 3 [K08043; EC 4.6.1.1]
  ADCY4 (114217911): adenylate cyclase type 4 [K08044; EC 4.6.1.1]
  ADCY5 (114199416): adenylate cyclase type 5 [K08045; EC 4.6.1.1]
  ADCY6 (114225777): adenylate cyclase type 6 [K08046; EC 4.6.1.1]
  114202960: adenylate cyclase type 7 [K08047; EC 4.6.1.1]
  ADCY7 (114202963): adenylate cyclase type 7 [K08047; EC 4.6.1.1]
  ADCY8 (114211178): adenylate cyclase type 8 [K08048; EC 4.6.1.1]
  ADCY9 (114219898): adenylate cyclase type 9 isoform X1 [K08049; EC 4.6.1.1]
  CREB5 (114221152): cyclic AMP-responsive element-binding protein 5 isoform X1 [K09047]
  CREB3L4 (114198708): cyclic AMP-responsive element-binding protein 3-like protein 4 isoform X1 [K09048]
  CREB3L2 (114211711): cyclic AMP-responsive element-binding protein 3-like protein 2 isoform X1 [K09048]
  CREB3L1 (114215177): cyclic AMP-responsive element-binding protein 3-like protein 1 [K09048]
  CREB3 (114218277): cyclic AMP-responsive element-binding protein 3 [K09048]
  CREB3L3 (114226347): cyclic AMP-responsive element-binding protein 3-like protein 3 isoform X1 [K09048]
  114203954: cyclic AMP-dependent transcription factor ATF-6 beta [K09049]
  ATF6B (114203955): cyclic AMP-dependent transcription factor ATF-6 beta [K09049]
  ATF6B (114222060): cyclic AMP-dependent transcription factor ATF-6 beta isoform X1 [K09049]
  GATA4 (114217529): GATA-binding protein 4 [K09183]
  MEF2A (114223787): MADS-box transcription enhancer factor 2A [K09260]
  MEF2B (114196435): MADS-box transcription enhancer factor 2B [K09261]
  MEF2D (114198597): myocyte-specific enhancer factor 2D [K09262]
  PPIF (114214213): peptidyl-prolyl cis-trans isomerase F, mitochondrial [K09565; EC 5.2.1.8]
  GUCY1A1 (114210207): guanylate cyclase soluble subunit alpha-1 isoform X1 [K12318; EC 4.6.1.2]
  GUCY1A2 (114211229): guanylate cyclase soluble subunit alpha-2 [K12318; EC 4.6.1.2]
  GUCY1B1 (114210206): guanylate cyclase soluble subunit beta-1 isoform X1 [K12319; EC 4.6.1.2]
  114210498: guanylate cyclase soluble subunit beta-2-like [K12319; EC 4.6.1.2]
  NPR1 (114198680): atrial natriuretic peptide receptor 1 [K12323; EC 4.6.1.2]
  114202844: atrial natriuretic peptide receptor 2-like [K12324; EC 4.6.1.2]
  NPR2 (114218250): atrial natriuretic peptide receptor 2 [K12324; EC 4.6.1.2]
  NPPA (114213306): natriuretic peptide A [K12334]
  NPPB (114213156): natriuretic peptide B [K12335]
  NPPC (114210913): natriuretic peptide C [K12336]
  IRAG1 (114219407): inositol 1,4,5-triphosphate receptor-associated 1 [K12337]
  MYL9 (114220729): myosin regulatory light polypeptide 9 [K12755]
  NOS3 (114198019): nitric oxide synthase, endothelial isoform X1 [K13242; EC 1.14.13.39]
  PDE3B (114219342): cGMP-inhibited 3',5'-cyclic phosphodiesterase B isoform X1 [K13296; EC 3.1.4.17]
  PDE5A (114196664): cGMP-specific 3',5'-cyclic phosphodiesterase isoform X1 [K13762; EC 3.1.4.35]
  VDAC2 (114214136): voltage-dependent anion-selective channel protein 2 [K15040]
  VDAC3 (114224842): voltage-dependent anion-selective channel protein 3 [K15041]
  IRS1 (114210848): insulin receptor substrate 1 [K16172]
  NFATC2 (114225505): nuclear factor of activated T-cells, cytoplasmic 2 isoform X1 [K17332]
  NFATC3 (114198925): nuclear factor of activated T-cells, cytoplasmic 3 isoform X1 [K17333]
  NFATC4 (114217989): nuclear factor of activated T-cells, cytoplasmic 4 [K17334]
  ROCK2 (114205781): rho-associated protein kinase 2 [K17388; EC 2.7.11.39]
  114214389: insulin receptor substrate 1-like [K17445]
  IRS4 (114198362): insulin receptor substrate 4 [K17446]
  114217834: myosin heavy chain 6/7 [K17751]
  MYH7 (114217846): myosin heavy chain 6/7 [K17751]
  PRKCE (114209682): protein kinase C epsilon type isoform X1 [K18050; EC 2.7.11.13]
  RGS2 (114210423): regulator of G-protein signaling 2 [K18154]
  PDE2A (114218702): cGMP-dependent 3',5'-cyclic phosphodiesterase [K18283; EC 3.1.4.17]
  PDE3A (114200912): cGMP-inhibited 3',5'-cyclic phosphodiesterase A isoform X1 [K19021; EC 3.1.4.17]
  PRKG2 (114224927): cGMP-dependent protein kinase 2 isoform X1 [K19477; EC 2.7.11.12]
  PIK3CG (114220836): phosphatidylinositol 4,5-bisphosphate 3-kinase catalytic subunit gamma isoform isoform X1 [K21289; EC 2.7.1.153]
  PIK3R5 (114225321): phosphoinositide 3-kinase regulatory subunit 5 isoform X1 [K21290]
  PIK3R6 (114225323): phosphoinositide 3-kinase regulatory subunit 6 isoform X1 [K21290]
